Isoleucine, leucine, valine biosynthesis in Hypericibacter adhaerens R5959

Genome GCF_008728835.1 (Alphaproteobacteria); 10 of 11 orthologous groups present.

- IlvA, Threonine deaminase (COG1171; EC 4.3.1.19): FRZ61_RS00235 (WP_151114400.1, 317 aa), FRZ61_RS03000 (WP_151114908.1, 411 aa), FRZ61_RS08640 (WP_151116630.1, 411 aa), FRZ61_RS13555 (WP_151118232.1, 344 aa)
  L-threonine = 2-oxobutanoate + NH4(+)
- IlvB, Acetolactate synthase large subunit (COG0028; EC 2.2.1.6): FRZ61_RS02915 (WP_151114892.1, 575 aa), FRZ61_RS04495 (WP_151115192.1, 571 aa), FRZ61_RS05885 (WP_151115672.1, 572 aa), FRZ61_RS06055 (WP_151115727.1, 588 aa), FRZ61_RS09360 (WP_151116883.1, 548 aa), FRZ61_RS12405 (WP_151118019.1, 533 aa), FRZ61_RS20270 (WP_151119437.1, 557 aa), FRZ61_RS22785 (WP_151119896.1, 195 aa)
  2 pyruvate + H(+) = (2S)-2-acetolactate + CO2
- IlvH, Acetolactate synthase small subunit (COG0440; EC 2.2.1.6): FRZ61_RS06060 (WP_151115728.1, 170 aa)
  2 pyruvate + H(+) = (2S)-2-acetolactate + CO2
- IlvC, Ketol-acid reductoisomerase (COG0059; EC 1.1.1.86): FRZ61_RS06065 (WP_151115730.1, 339 aa)
  (1) (2R)-2,3-dihydroxy-3-methylbutanoate + NADP(+) = (2S)-2-acetolactate + NADPH + H(+). (2) (2R,3R)-2,3-dihydroxy-3-methylpentanoate + NADP(+) = (S)-2-ethyl-2-hydroxy-3-oxobutanoate + NADPH + H(+)
- IlvD, Dihydroxyacid dehydratase (COG0129; EC 4.2.1.9): FRZ61_RS10125 (WP_151117164.1, 573 aa), FRZ61_RS13890 (WP_151118296.1, 576 aa), FRZ61_RS19695 (WP_151119333.1, 615 aa)
  (2R)-2,3-dihydroxy-3-methylbutanoate = 3-methyl-2-oxobutanoate + H2O
- LeuA, Isopropylmalate synthase (COG0119; EC 2.3.3.13): FRZ61_RS06080 (WP_151115736.1, 517 aa), FRZ61_RS09260 (WP_151116857.1, 304 aa), FRZ61_RS14580 (WP_151118421.1, 559 aa), FRZ61_RS18040 (WP_151119035.1, 542 aa)
  3-methyl-2-oxobutanoate + acetyl-CoA + H2O = (2S)-2-isopropylmalate + CoA + H(+)
- LeuC, 3-isopropylmalate dehydratase large subunit (COG0065; EC 4.2.1.33): FRZ61_RS23600 (WP_151120062.1, 468 aa)
  (2R,3S)-3-isopropylmalate = (2S)-2-isopropylmalate
- LeuD, 3-isopropylmalate dehydratase small subunit (COG0066; EC 4.2.1.33): FRZ61_RS23570 (WP_151120053.1, 201 aa)
  (2R,3S)-3-isopropylmalate = (2S)-2-isopropylmalate
- IlvE, Branched-chain amino acid aminotransferase (COG0115; EC 2.6.1.42): FRZ61_RS04785 (WP_151115296.1, 299 aa), FRZ61_RS11045 (WP_151117499.1, 287 aa), FRZ61_RS12815 (WP_151118094.1, 608 aa), FRZ61_RS14090 (WP_151118332.1, 284 aa), FRZ61_RS20090 (WP_191909120.1, 309 aa), FRZ61_RS21365 (WP_151119635.1, 287 aa)
  L-leucine + 2-oxoglutarate = 4-methyl-2-oxopentanoate + L-glutamate
- AspB, Alanine aminotransferase (COG0436; EC 2.6.1.2): FRZ61_RS04985 (WP_151115365.1, 400 aa), FRZ61_RS07135 (WP_151116090.1, 382 aa), FRZ61_RS08335 (WP_151116521.1, 391 aa), FRZ61_RS11560 (WP_151117713.1, 393 aa), FRZ61_RS24275 (WP_151120213.1, 392 aa), FRZ61_RS24290 (WP_151120216.1, 392 aa), FRZ61_RS25405 (WP_225309004.1, 414 aa)
  L-alanine + 2-oxoglutarate = pyruvate + L-glutamate
Not found in this genome: TyrB (COG1448)
